Organism: Maribacter ulvicola. Proteins placed by automatic annotation (unreviewed entries).

Sub-pathway: CTP from cytidine
Step 1 of 3: uridine/cytidine kinase (EC 2.7.1.48). Genes: SAMN05421797_103209 (A0A1N6VQ09)
  uridine + ATP = UMP + ADP + H(+) [RHEA:16825]
  cytidine + ATP = CMP + ADP + H(+) [RHEA:24674]

Pathway: CTP biosynthesis via salvage pathway (pyrimidine metabolism) in Maribacter ulvicola.
